# Bacillus sp. MAG717A

Carbohydrate-active enzymes of this genome, by CAZy family (locus or protein name [GenBank protein]).
Taxonomy ID: 3122078
Lineage: cellular organisms; Bacteria; Bacillati; Bacillota; Bacilli; Caryophanales; Bacillaceae; Bacillus; unclassified Bacillus (in: firmicutes)
Glycoside Hydrolases (GH) in 36 proteins; GlycosylTransferases (GT) in 34 proteins; Polysaccharide Lyases (PL) in 2 proteins; Carbohydrate Esterases (CE) in 12 proteins; Carbohydrate-Binding Modules (CBM) in 13 proteins

GH1 (7): V6Z54_17235 [WWO24205.1]; V6Z54_07915 [WWO25953.1]; V6Z54_07825 (BglA) [WWO26268.1]; V6Z54_08360 [WWO26038.1]; V6Z54_06040 [WWO25633.1]; V6Z54_15320 [WWO23841.1]; V6Z54_08240 [WWO26015.1]
GH3 (1): V6Z54_06355 [WWO25690.1]
GH4 (4): V6Z54_08535 [WWO26072.1]; V6Z54_17190 [WWO24196.1]; V6Z54_03925 [WWO25247.1]; V6Z54_03955 [WWO25253.1]
GH5 (1): V6Z54_18220 [WWO24390.1]
GH9+CBM3 (1): V6Z54_18235 [WWO26355.1]
GH10 (1): V6Z54_18225 [WWO24391.1]
GH11 (1): V6Z54_16790 [WWO24123.1]
GH13 (1): V6Z54_03625 (TreC) [WWO25187.1]
GH16 (1): V6Z54_04655 [WWO25375.1]
GH23 (2): V6Z54_16700 [WWO24105.1]; V6Z54_01770 [WWO24855.1]
GH28 (1): V6Z54_10950 [WWO23048.1]
GH30 (1): V6Z54_17205 [WWO24199.1]
GH32 (1): V6Z54_08775 [WWO26118.1]
GH38 (1): V6Z54_06010 (MngB) [WWO25627.1]
GH42 (1): V6Z54_08000 [WWO25970.1]
GH43+CBM6 (1): V6Z54_17200 [WWO24198.1]
GH43+CBM91 (1): V6Z54_16770 [WWO24119.1]
GH48 (1): V6Z54_18230 [WWO24392.1]
GH51 (1): V6Z54_13350 [WWO23476.1]
GH53 (1): V6Z54_08005 [WWO25971.1]
GH73 (1): V6Z54_09805 [WWO22827.1]
GH105 (1): V6Z54_12590 [WWO23330.1]
GH126 (1): V6Z54_05020 [WWO25436.1]
GH171 (1): V6Z54_06360 [WWO25691.1]
GHnc (1): V6Z54_12005 [WWO23243.1]
GT1 (1): V6Z54_10405 [WWO22944.1]
GT2 (14): V6Z54_08810 [WWO26125.1]; V6Z54_03815 [WWO25225.1]; V6Z54_05005 [WWO25433.1]; V6Z54_03870 [WWO25236.1]; V6Z54_09720 [WWO22810.1]; V6Z54_12430 [WWO23301.1]; V6Z54_16440 [WWO24054.1]; V6Z54_10490 [WWO22960.1]; V6Z54_09925 [WWO22851.1]; V6Z54_08855 [WWO26133.1]; V6Z54_10505 [WWO22963.1]; V6Z54_03295 [WWO25125.1]; V6Z54_10135 [WWO22892.1]; V6Z54_09035 [WWO26166.1]
GT4 (5): V6Z54_10485 [WWO22959.1]; V6Z54_09900 [WWO22846.1]; V6Z54_16020 (BshA) [WWO23974.1]; V6Z54_10495 [WWO22961.1]; V6Z54_09930 [WWO26284.1]
GT26 (1): V6Z54_09815 [WWO22829.1]
GT28 (2): V6Z54_00070 (MurG) [WWO24534.1]; V6Z54_16275 [WWO24022.1]
GT51 (4): V6Z54_09085 [WWO26175.1]; V6Z54_11710 [WWO23188.1]; V6Z54_16085 [WWO23987.1]; V6Z54_02415 [WWO24979.1]
GT119 (3): V6Z54_08735 [WWO26110.1]; V6Z54_00075 (SpovE) [WWO24535.1]; V6Z54_00265 (FtsW) [WWO24569.1]
GT122 (1): V6Z54_10500 [WWO22962.1]
GTnc (3): V6Z54_03875 [WWO25237.1]; V6Z54_08885 [WWO26139.1]; V6Z54_03865 [WWO25235.1]
PL1 (1): V6Z54_08475 [WWO26060.1]
PL9 (1): V6Z54_08555 [WWO26076.1]
CE4 (6): V6Z54_03530 (PdaA) [WWO25170.1]; V6Z54_06400 (PdaB) [WWO25694.1]; V6Z54_14385 [WWO23667.1]; V6Z54_18160 [WWO24378.1]; V6Z54_14345 [WWO23660.1]; V6Z54_10440 [WWO22950.1]
CE7 (1): V6Z54_05550 [WWO25539.1]
CE8 (1): V6Z54_16885 [WWO24141.1]
CE9 (1): V6Z54_10230 (NagA) [WWO22911.1]
CE12 (1): V6Z54_03410 [WWO26242.1]
CE14 (1): V6Z54_16015 (Bshb1) [WWO23973.1]
CEnc (1): V6Z54_01535 [WWO24811.1]
CBM50 (7): V6Z54_16585 [WWO24083.1]; V6Z54_12010 [WWO23244.1]; V6Z54_15705 [WWO23913.1]; V6Z54_13795 (SafA) [WWO23558.1]; V6Z54_00650 [WWO24640.1]; V6Z54_13655 [WWO23531.1]; V6Z54_01380 [WWO24782.1]
CBM50+CBM50 (2): V6Z54_16670 [WWO24099.1]; V6Z54_02715 [WWO25036.1]
CBM50+CBM50+GH18 (1): V6Z54_07245 [WWO25836.1]